Organism: Tarenaya hassleriana
Source: MapMan bin assignment (PLAZA 5.0)

Genes assigned to this bin (1):
- THA.LOC104822414

MapMan bin: Coenzyme metabolism > pyridoxalphosphate biosynthesis > salvage biosynthetic pathway > pyridoxal kinase (SNO1/SOS4)
Identifier: 7.7.2.1
Parent bin: Coenzyme metabolism > pyridoxalphosphate biosynthesis > salvage biosynthetic pathway
